# Citrate cycle (TCA cycle) - Methanoregula boonei
KEGG pathway mbn00020
Organism: Methanoregula boonei (Prokaryotes > Archaea > Methanobacteriota > Methanoregula)
Projected from a reference pathway through KEGG orthologs, so not all of it need apply to this organism.
Class: Metabolism > Carbohydrate metabolism

The citrate cycle (TCA cycle, Krebs cycle) is an important aerobic pathway for the final steps of the oxidation of carbohydrates and fatty acids. The cycle starts with acetyl-CoA, the activated form of acetate, derived from glycolysis and pyruvate oxidation for carbohydrates and from beta oxidation of fatty acids. The two-carbon acetyl group in acetyl-CoA is transferred to the four-carbon compound of oxaloacetate to form the six-carbon compound of citrate. In a series of reactions two carbons in citrate are oxidized to CO2 and the reaction pathway supplies NADH for use in the oxidative phosphorylation and other metabolic processes. The pathway also supplies important precursor metabolites including 2-oxoglutarate. At the end of the cycle the remaining four-carbon part is transformed back to oxaloacetate. According to the genome sequence data, many organisms seem to lack genes for the full cycle, but contain genes for specific segments.

## Citrate cycle, second carbon oxidation, 2-oxoglutarate => oxaloacetate (module M00011, partly present)
Step 1: 2-Oxoglutarate + Enzyme N6-(lipoyl)lysine => [Dihydrolipoyllysine-residue succinyltransferase] S-succinyldihydrolipoyllysine. Reaction R00621 then R03316 or R01700. No gene is listed for this step.
Step 2: [Dihydrolipoyllysine-residue succinyltransferase] S-succinyldihydrolipoyllysine <=> Succinyl-CoA + Enzyme N6-(dihydrolipoyl)lysine. Reaction R02570. No gene is listed for this step.
Step 3: Enzyme N6-(dihydrolipoyl)lysine <=> Enzyme N6-(lipoyl)lysine. Enzyme N6-(dihydrolipoyl)lysine + NAD+ <=> Enzyme N6-(lipoyl)lysine + NADH + H+ (R07618, EC 1.8.1.4). Catalysed by dihydrolipoyl dehydrogenase: Mboo_2329.
* Alternative to steps 1-2: 2-Oxoglutarate <=> Succinyl-CoA. 2 Reduced ferredoxin + Succinyl-CoA + CO2 + 2 H+ <=> 2 Oxidized ferredoxin + 2-Oxoglutarate + CoA (R01197, EC 1.2.7.11, 1.2.7.3). Catalysed by 2-oxoglutarate/2-oxoacid ferredoxin oxidoreductase subunit alpha: Mboo_2091, Mboo_0730; 2-oxoglutarate/2-oxoacid ferredoxin oxidoreductase subunit beta: Mboo_2090, Mboo_0729; 2-oxoglutarate ferredoxin oxidoreductase subunit delta: Mboo_0731; 2-oxoglutarate ferredoxin oxidoreductase subunit gamma: Mboo_0728.
Step 4: Succinyl-CoA <=> Succinate. ATP + Succinate + CoA <=> ADP + Orthophosphate + Succinyl-CoA (R00405, EC 6.2.1.5). Catalysed by succinyl-CoA synthetase alpha subunit: Mboo_0726; succinyl-CoA synthetase beta subunit: Mboo_0727.
Step 5: Succinate <=> Fumarate. Reaction R02164. No gene is listed for this step.
Step 6: Fumarate <=> (S)-Malate. (S)-Malate <=> Fumarate + H2O (R01082, EC 4.2.1.2). Catalysed by fumarate hydratase subunit alpha: Mboo_0733; fumarate hydratase subunit beta: Mboo_0732.
Step 7: (S)-Malate <=> Oxaloacetate. (S)-Malate + NAD+ <=> Oxaloacetate + NADH + H+ (R00342, EC 1.1.1.37). Catalysed by malate dehydrogenase: Mboo_0492, Mboo_1109.

## Further reactions
* Pyruvate <=> Acetyl-CoA. 2 Reduced ferredoxin + Acetyl-CoA + CO2 + 2 H+ <=> 2 Oxidized ferredoxin + Pyruvate + CoA (R01196, EC 1.2.7.1, 1.2.7.11). Catalysed by pyruvate ferredoxin oxidoreductase alpha subunit: Mboo_0673, Mboo_0171, Mboo_0204; pyruvate ferredoxin oxidoreductase beta subunit: Mboo_0672, Mboo_0170, Mboo_0205; pyruvate ferredoxin oxidoreductase delta subunit: Mboo_0173, Mboo_0202, Mboo_0674; pyruvate ferredoxin oxidoreductase gamma subunit: Mboo_0675, Mboo_0203, Mboo_0172; 2-oxoglutarate/2-oxoacid ferredoxin oxidoreductase subunit alpha: Mboo_2091, Mboo_0730; 2-oxoglutarate/2-oxoacid ferredoxin oxidoreductase subunit beta: Mboo_2090, Mboo_0729.
* Pyruvate => Oxaloacetate. ATP + Pyruvate + HCO3- <=> ADP + Orthophosphate + Oxaloacetate (R00344, EC 6.4.1.1). Catalysed by pyruvate carboxylase subunit A: Mboo_1783; pyruvate carboxylase subunit B: Mboo_1784.

## Compounds on the reference map, across all species
Pyruvate; Acetyl-CoA; 2-Oxoglutarate; Oxaloacetate; Succinate; Thiamin diphosphate; Phosphoenolpyruvate; Succinyl-CoA; Fumarate; (S)-Malate; Citrate; Isocitrate; cis-Aconitate; 2-(alpha-Hydroxyethyl)thiamine diphosphate; Oxalosuccinate; 3-Carboxy-1-hydroxypropyl-ThPP; Enzyme N6-(lipoyl)lysine; Enzyme N6-(dihydrolipoyl)lysine; [Dihydrolipoyllysine-residue succinyltransferase] S-succinyldihydrolipoyllysine; [Dihydrolipoyllysine-residue acetyltransferase] S-acetyldihydrolipoyllysine

## Modules complete in this genome
* Pyruvate oxidation, pyruvate => acetyl-CoA (M00307)

## Related pathways
* Glycolysis / Gluconeogenesis; Fatty acid biosynthesis; Fatty acid degradation; Oxidative phosphorylation; Arginine biosynthesis; Alanine, aspartate and glutamate metabolism; Valine, leucine and isoleucine degradation; Tyrosine metabolism; D-Amino acid metabolism; Glyoxylate and dicarboxylate metabolism
